A KEGG organism pathway
Organism: Bacillus siamensis (Prokaryotes > Bacteria > Bacilli > Bacillus)
The steps and any description are KEGG's general ones. This genome's genes are matched to them by orthology.

Reactions:
* L-Selenocysteine => L-Alanine + Hydrogen selenide. L-Selenocysteine + Reduced acceptor <=> Hydrogen selenide + L-Alanine + Acceptor (R03599, EC 4.4.1.16). Catalysed by cysteine desulfurase / selenocysteine lyase: CWD84_04220.
* Selenate => Adenylyl selenate. ATP + Selenate <=> Diphosphate + Adenylyl selenate (R04929, EC 2.7.7.4). Catalysed by sulfate adenylyltransferase: sat (CWD84_13520).
* L-Selenocysteine => L-Selenocystathionine. O-Phosphorylhomoserine + L-Selenocysteine <=> L-Selenocystathionine + Orthophosphate (R04944, EC 2.5.1.48). Catalysed by cystathionine gamma-synthase: CWD84_15775.
* L-Selenocystathionine => Selenohomocysteine. L-Selenocystathionine + H2O <=> Selenohomocysteine + Ammonia + Pyruvate (R04941, EC 4.4.1.13). Catalysed by cysteine-S-conjugate beta-lyase: CWD84_15770; cysteine-S-conjugate beta-lyase: CWD84_05095.
* Selenohomocysteine => L-Selenomethionine. Selenohomocysteine + 5-Methyltetrahydropteroyltri-L-glutamate <=> L-Selenomethionine + Tetrahydropteroyltri-L-glutamate (R09365, EC 2.1.1.13, 2.1.1.14). Catalysed by 5-methyltetrahydropteroyltriglutamate--homocysteine methyltransferase: metE (CWD84_14730); methionine synthase / methylenetetrahydrofolate reductase (NADH): CWD84_16220.
* L-Selenomethionine => Selenomethionyl-tRNA(Met). ATP + L-Selenomethionine + tRNA(Met) <=> AMP + Diphosphate + Selenomethionyl-tRNA(Met) (R04773, EC 6.1.1.10). Catalysed by methionyl-tRNA synthetase: CWD84_21725.
* L-Selenocysteine => L-Selenocystathionine. O-Succinyl-L-homoserine + L-Selenocysteine <=> L-Selenocystathionine + Succinate (R04946, EC 2.5.1.48). Catalysed by cystathionine gamma-synthase: CWD84_15775.
* Selenite => Hydrogen selenide. Hydrogen selenide + 3 NADP+ + 3 H2O <=> Selenite + 3 NADPH + 5 H+ (R03596, EC 1.8.1.9). Catalysed by thioredoxin reductase (NADPH): trxB (CWD84_03065).
* Methylselenic acid => Methaneselenol. 2 NADPH + 2 H+ + Methylselenic acid <=> 2 NADP+ + 2 H2O + Methaneselenol (R09372, EC 1.8.1.9). Catalysed by thioredoxin reductase (NADPH): trxB.

Compounds on the reference map, across all species:
Protein; L-Alanine; Hydrogen selenide; Dimethyl selenide; Selenophosphoric acid; L-Selenomethionine; Selenomethionyl-tRNA(Met); Selenite; Adenylyl selenate; L-Selenocysteine; Se-Methyl-L-selenocysteine; Se-Methylselenomethionine; gamma-Glutamyl-Se-methylselenocysteine; Selenate; Selenohomocysteine; L-Selenocystathionine; Methaneselenol; L-Seryl-tRNA(Sec); L-Selenocysteinyl-tRNA(Sec); O-Phosphoseryl-tRNA(Sec); Selenodiglutathione; Glutathioselenol; Trimethylselenonium; 1-Methylseleno-N-acetyl-D-galactosamine; Methylselenic acid; Methylselenopyruvate; Methylselenocysteine Se-oxide

This pathway is Selenocompound metabolism - Bacillus siamensis.
KEGG pathway bsia00450
Class: Metabolism > Metabolism of other amino acids
